RNA biosynthesis > transcriptional regulation > AP2/ERF  transcription factor superfamily > transcription factor (AP2)
Panicum hallii, MapMan bin assignment (PLAZA 5.0)

Identifier: 15.5.7.3
Parent bin: RNA biosynthesis > transcriptional regulation > AP2/ERF  transcription factor superfamily

Genes assigned to this bin (25):
Pahal.1G306100, Pahal.1G395700, Pahal.2G018500, Pahal.2G084100, Pahal.2G269500, Pahal.3G015100, Pahal.3G024900, Pahal.3G100400, Pahal.3G199500, Pahal.3G297200, Pahal.4G058900, Pahal.4G072500, Pahal.4G328800, Pahal.5G055600, Pahal.5G116300, Pahal.6G218200, Pahal.7G315300, Pahal.7G319700, Pahal.8G015900, Pahal.8G088100, Pahal.9G033300, Pahal.9G070900, Pahal.9G488400, Pahal.9G545450, Pahal.9G584700
